A KEGG organism pathway
Organism: Sagittula stellata (Prokaryotes > Bacteria > Alphaproteobacteria > Sagittula)
Projected from a reference pathway through KEGG orthologs, so not all of it need apply to this organism.
Only part of this genome's gene assignments is listed here.

Reactions
  gamma-L-Glutamyl-L-cysteine => Glutathione. ATP + gamma-L-Glutamyl-L-cysteine + Glycine <=> ADP + Orthophosphate + Glutathione (R00497, EC 6.3.2.3). Catalysed by glutathione synthase: gshB (ABFK29_21290).
  Glutathione => Glutathione disulfide. Hydrogen peroxide + 2 Glutathione <=> Glutathione disulfide + 2 H2O (R00274, EC 1.11.1.9). Catalysed by glutathione peroxidase: ABFK29_08380.
  Cys-Gly => Glycine + L-Cysteine. Cys-Gly + H2O <=> L-Cysteine + Glycine (R00899, EC 3.4.11.2). Catalysed by aminopeptidase N: pepN (ABFK29_09405).
  R-S-Cysteinylglycine => S-Substituted L-cysteine + Glycine. R-S-Cysteinylglycine + H2O <=> S-Substituted L-cysteine + Glycine (R04951, EC 3.4.11.2). Catalysed by aminopeptidase N: pepN.
  Glutathione <=> Cys-Gly + 5-Oxoproline (R11861, EC 4.3.2.7). Catalysed by glutathione-specific gamma-glutamylcyclotransferase: ABFK29_04290.
  Glutathione => Glutathione disulfide. 2 Glutathione + ROOH <=> Glutathione disulfide + H2O + ROH (R12578, EC 1.11.1.27). Catalysed by glutaredoxin/glutathione-dependent peroxiredoxin: ABFK29_05310.
  NADP+ => NADPH. beta-D-Glucose 6-phosphate + NADP+ <=> D-Glucono-1,5-lactone 6-phosphate + NADPH + H+ (R02736, EC 1.1.1.363, 1.1.1.49). Catalysed by glucose-6-phosphate 1-dehydrogenase: zwf (ABFK29_13000).

Name of this pathway: Glutathione metabolism - Sagittula stellata
KEGG pathway sstl00480
Class: Metabolism > Metabolism of other amino acids
